Pathway: Nonribosomal peptide structures - Lentilactobacillus parabuchneri
KEGG pathway lpar01054
Organism: Lentilactobacillus parabuchneri (Prokaryotes > Bacteria > Bacilli > Lentilactobacillus)
Projected from a reference pathway through KEGG orthologs, so not all of it need apply to this organism.
Class: Metabolism > Metabolism of terpenoids and polyketides

Genes
* FAM21731_02226: Aspartate racemase [K01779; EC 5.1.1.13]
